L-homocysteine biosynthesis in Anaerohalosphaera lusitana

Class: Amino-acid biosynthesis. Proteins placed by automatic annotation (unreviewed entries).

Sub-pathway: L-homocysteine from S-adenosyl-L-homocysteine
Step 1 of 1: adenosylhomocysteinase (EC 3.13.2.1). Genes: ahcY_1 (STSP2_01746, A0A1U9NLG0), ahcY_2 (STSP2_01993, A0A1U9NLY8)
  S-adenosyl-L-homocysteine + H2O = L-homocysteine + adenosine [RHEA:21708]
